Vesicle trafficking > post-Golgi trafficking > target membrane fusion > membrane fusion complexes > Qc-type SNARE components > Bs14-group component
Brassica oleracea, MapMan bin assignment (PLAZA 5.0)

Identifier: 22.3.5.1.4.4
Parent bin: Vesicle trafficking > post-Golgi trafficking > target membrane fusion > membrane fusion complexes > Qc-type SNARE components

Genes assigned to this bin (3):
- BolC8t48206H
- BolC8t50974H
- BolC6t37682H
